A KEGG organism pathway
Organism: Paraburkholderia xenovorans LB400 (Prokaryotes > Bacteria > Betaproteobacteria > Paraburkholderia)
The steps and any description are KEGG's general ones. This genome's genes are matched to them by orthology.

Reactions
* Cholesterol => Cholest-4-en-3-one. Cholesterol + Oxygen <=> Cholest-4-en-3-one + Hydrogen peroxide (R01459, EC 1.1.3.6). Catalysed by cholesterol oxidase: Bxe_B1816.
* 3-[(3aS,4S,5R,7aS)-5-Hydroxy-7a-methyl-1-oxooctahydro-1H-inden-4-yl]-3-hydroxypropanoyl-CoA <=> 3-[(3aS,4S,5R,7aS)-5-Hydroxy-7a-methyl-1-oxooctahydro-1H-inden-4-yl]-3-oxopropanoyl-CoA (R13478). Catalysed by 3-hydroxyl acyl-CoA dehydrogenase: Bxe_B2739.
* 3-[(3aS,4S,5R,7aS)-5-Hydroxy-7a-methyl-1-oxooctahydro-1H-inden-4-yl]-3-oxopropanoyl-CoA => Acetyl-CoA + (3aS,4S,5R,7aS)-5-Hydroxy-7a-methyl-1-oxooctahydro-1H-indene-4-carboxyl-CoA. 3-[(3aS,4S,5R,7aS)-5-Hydroxy-7a-methyl-1-oxooctahydro-1H-inden-4-yl]-3-oxopropanoyl-CoA + CoA <=> (3aS,4S,5R,7aS)-5-Hydroxy-7a-methyl-1-oxooctahydro-1H-indene-4-carboxyl-CoA + Acetyl-CoA (R13479, EC 2.3.1.16). Catalysed by acetyl-CoA acyltransferase: Bxe_A2273, Bxe_A4036, Bxe_C0597.
* 9-Carboxy-6-methyl-3,7-dioxononanoyl-CoA => Acetyl-CoA + 7-Carboxy-4-methyl-5-oxoheptanoyl-CoA. 9-Carboxy-6-methyl-3,7-dioxononanoyl-CoA + CoA <=> 7-Carboxy-4-methyl-5-oxoheptanoyl-CoA + Acetyl-CoA (R13483, EC 2.3.1.16). Catalysed by acetyl-CoA acyltransferase: Bxe_A2273, Bxe_A4036, Bxe_C0597.
* (25R)-3-Oxocholest-4-en-26-oyl-CoA <=> (25S)-3-Oxocholest-4-en-26-oyl-CoA (R13462, EC 5.1.99.4). Catalysed by alpha-methylacyl-CoA racemase: Bxe_A3539, Bxe_B2372, Bxe_B2731, Bxe_C0282.
* 2-Hydroxy-cis-hex-2,4-dienoate => 4-Hydroxy-2-oxohexanoic acid. 2-Hydroxy-cis-hex-2,4-dienoate + H2O <=> 4-Hydroxy-2-oxohexanoic acid (R05864, EC 4.2.1.132). Catalysed by 2-oxopent-4-enoate/cis-2-oxohex-4-enoate hydratase: bphH (Bxe_C1189).
* 4-Hydroxy-2-oxohexanoic acid => Pyruvate + Propanal. Propanal + Pyruvate <=> 4-Hydroxy-2-oxohexanoic acid (R05298, EC 4.1.3.43). Catalysed by 4-hydroxy-2-oxovalerate/4-hydroxy-2-oxohexanoate aldolase: bphI (Bxe_C1187).
* Propanal <=> Propanoyl-CoA. Propanal + NAD+ + CoA <=> Propanoyl-CoA + NADH + H+ (R09097, EC 1.2.1.87). Catalysed by acetaldehyde/propanal dehydrogenase: bphJ (Bxe_C1188).
* 3,24-Dioxocholest-4-en-26-oyl-CoA => Propanoyl-CoA + 3-Oxochol-4-en-24-oyl-CoA. 3,24-Dioxocholest-4-en-26-oyl-CoA + CoA <=> 3-Oxochol-4-en-24-oyl-CoA + Propanoyl-CoA (R13467, EC 2.3.1.16). Catalysed by acetyl-CoA acyltransferase: Bxe_A2273, Bxe_A4036, Bxe_C0597.
* 3,22-Dioxochol-4-en-24-oyl-CoA => Acetyl-CoA + 3-Oxopregnene-20-carboxyl-CoA. 3,22-Dioxochol-4-en-24-oyl-CoA + CoA <=> 3-Oxopregnene-20-carboxyl-CoA + Acetyl-CoA (R13471, EC 2.3.1.16). Catalysed by acetyl-CoA acyltransferase: Bxe_A2273, Bxe_A4036, Bxe_C0597.
* 3-Oxo-4,17-pregnadiene-20-carboxyl-CoA => 17-Hydroxy-3-oxo-4-pregnene-20-carboxyl-CoA. 3-Oxo-4,17-pregnadiene-20-carboxyl-CoA + H2O <=> 17-Hydroxy-3-oxo-4-pregnene-20-carboxyl-CoA (R13473, EC 4.2.1.-). Catalysed by 3-oxo-4,17-pregnadiene-20-carboxyl-CoA hydratase alpha subunit: Bxe_C0510.
* 17-Hydroxy-3-oxo-4-pregnene-20-carboxyl-CoA => Propanoyl-CoA + Androstenedione. 17-Hydroxy-3-oxo-4-pregnene-20-carboxyl-CoA <=> Androstenedione + Propanoyl-CoA (R13474, EC 4.1.3.-). Catalysed by 17-hydroxy-3-oxo-4-pregnene-20-carboxyl-CoA lyase: Bxe_C0511.

This pathway is Steroid degradation - Paraburkholderia xenovorans LB400.
KEGG pathway bxe00984
Class: Metabolism > Xenobiotics biodegradation and metabolism
